Glycosphingolipid biosynthesis - ganglio series - Vicia villosa (hairy vetch)
KEGG pathway vvo00604
Organism: Vicia villosa (hairy vetch) (Eukaryotes > Plants > Eudicots > Pea family)
Projected from a reference pathway through KEGG orthologs, so not all of it need apply to this organism.
Class: Metabolism > Glycan biosynthesis and metabolism

[Reactions]
- GM1 => GM2. GM1 + H2O <=> GM2 + D-Galactose (R06010, EC 3.2.1.23). Catalysed by beta-galactosidase: 131653909, 131654207.
- GM2 => GM3. GM2 + H2O <=> GM3 + N-Acetyl-D-galactosamine (R06004, EC 3.2.1.52). Catalysed by hexosaminidase: 131594957, 131629660, 131629661, 131639563, 131640442, 131645840, 131649078.
